A KEGG organism pathway
Organism: Maribacter cobaltidurans (Prokaryotes > Bacteria > Bacteroidota > Maribacter)
Projected from a reference pathway through KEGG orthologs, so not all of it need apply to this organism.

[Reaction sequence 1 (genes listed for only part of it)]
Step 1: L-Aspartate => Iminoaspartate. Reaction R00481 or R07410 or R07407. No gene is listed for this step.
Step 2: Iminoaspartate => Quinolinate. Reaction R04292. No gene is listed for this step.
Step 3: Quinolinate => Nicotinate D-ribonucleotide. Nicotinate D-ribonucleotide + Diphosphate + CO2 <=> Quinolinate + 5-Phospho-alpha-D-ribose 1-diphosphate (R03348, EC 2.4.2.19). Catalysed by nicotinate-nucleotide pyrophosphorylase (carboxylating): nadC (CJ263_17850).
Step 4: Nicotinate D-ribonucleotide <=> Deamino-NAD+. ATP + Nicotinate D-ribonucleotide <=> Diphosphate + Deamino-NAD+ (R03005, EC 2.7.7.18). Catalysed by nicotinate-nucleotide adenylyltransferase: CJ263_07135.
Step 5: Deamino-NAD+ => NAD+. ATP + Deamino-NAD+ + Ammonia <=> AMP + Diphosphate + NAD+ (R00189, EC 6.3.1.5). Catalysed by NAD+ synthase: nadE (CJ263_13445).

[Further reactions]
  Succinate semialdehyde => Succinate. Succinate semialdehyde + NAD+ + H2O <=> Succinate + NADH + H+ (R00713, EC 1.2.1.16). Catalysed by succinate-semialdehyde dehydrogenase / glutarate-semialdehyde dehydrogenase: CJ263_19540, CJ263_11455.
  Succinate semialdehyde => Succinate. Succinate semialdehyde + NADP+ + H2O <=> Succinate + NADPH + H+ (R00714, EC 1.2.1.16, 1.2.1.79). Catalysed by succinate-semialdehyde dehydrogenase / glutarate-semialdehyde dehydrogenase: CJ263_19540, CJ263_11455.
  Nicotinate D-ribonucleotide => Nicotinate D-ribonucleoside. Nicotinate D-ribonucleotide + H2O <=> Nicotinate D-ribonucleoside + Orthophosphate (R03346, EC 3.1.3.5). Catalysed by 5'-nucleotidase: CJ263_18140; 5'/3'-nucleotidase: CJ263_10790.
  Nicotinate D-ribonucleoside <=> Nicotinate. Nicotinate D-ribonucleoside + Orthophosphate <=> Nicotinate + alpha-D-Ribose 1-phosphate + H+ (R02295, EC 2.4.2.1). Catalysed by purine-nucleoside phosphorylase: CJ263_10640.
  Nicotinamide D-ribonucleotide <=> NAD+. ATP + Nicotinamide D-ribonucleotide <=> Diphosphate + NAD+ (R00137, EC 2.7.7.18). Catalysed by nicotinate-nucleotide adenylyltransferase: CJ263_07135.
  NAD+ => NADP+. ATP + NAD+ <=> ADP + NADP+ (R00104, EC 2.7.1.23). Catalysed by NAD+ kinase: CJ263_03870.
  NAD+ => Nicotinamide. NAD+ + Histone N6-acetyl-L-lysine + H2O <=> Nicotinamide + Histone-L-lysine + O-Acetyl-ADP-ribose + H+ (R10633, EC 2.3.1.286). Catalysed by NAD-dependent protein deacetylase/lipoamidase: CJ263_17775.
  NAD+ => Nicotinamide. NAD+ + Protein N6-acetyl-L-lysine + H2O <=> Nicotinamide + Protein lysine + O-Acetyl-ADP-ribose + H+ (R10634, EC 2.3.1.286). Catalysed by NAD-dependent protein deacetylase/lipoamidase: CJ263_17775.
  Nicotinamide D-ribonucleotide => Nicotinamide-beta-riboside. Nicotinamide D-ribonucleotide + H2O <=> Nicotinamide-beta-riboside + Orthophosphate (R02323, EC 3.1.3.5). Catalysed by 5'-nucleotidase: CJ263_18140; 5'/3'-nucleotidase: CJ263_10790.
  Nicotinamide-beta-riboside <=> Nicotinamide. Nicotinamide-beta-riboside + Orthophosphate <=> Nicotinamide + alpha-D-Ribose 1-phosphate (R02294, EC 2.4.2.1). Catalysed by purine-nucleoside phosphorylase: CJ263_10640.

The pathway described above: Nicotinate and nicotinamide metabolism - Maribacter cobaltidurans
KEGG pathway marb00760
Class: Metabolism > Metabolism of cofactors and vitamins
